Lipoprotein biosynthesis (N-acyl transfer) in Zhengella mangrovi

Class: Protein modification. Proteins placed by automatic annotation (unreviewed entries).

Member: apolipoprotein N-acyltransferase (EC 2.3.1.269). Genes: lnt (CSC94_03415, A0A2G1QU10)
  N-terminal S-1,2-diacyl-sn-glyceryl-L-cysteinyl-[lipoprotein] + a glycerophospholipid = N-acyl-S-1,2-diacyl-sn-glyceryl-L-cysteinyl-[lipoprotein] + a 2-acyl-sn-glycero-3-phospholipid + H(+) [RHEA:48228]
